L-serine biosynthesis in Lactiplantibacillus plantarum WCFS1

Class: Amino-acid biosynthesis. Proteins placed by automatic annotation (unreviewed entries).

Sub-pathway: L-serine from 3-phospho-D-glycerate
Step 1 of 3: phosphoglycerate dehydrogenase (EC 1.1.1.95); 2-oxoglutarate reductase (EC 1.1.1.399). Genes: serA (lp_0203, F9UT10)
  (2R)-3-phosphoglycerate + NAD(+) = 3-phosphooxypyruvate + NADH + H(+) [RHEA:12641]
  (R)-2-hydroxyglutarate + NAD(+) = 2-oxoglutarate + NADH + H(+) [RHEA:49612]
